L-threonine degradation via oxydo-reductase pathway in Paraphotobacterium marinum

Class: Amino-acid degradation. Proteins placed by automatic annotation (unreviewed entries).

Sub-pathway: glycine from L-threonine
Step 2 of 2: glycine C-acetyltransferase (EC 2.3.1.29). Genes: kbl (CF386_02810, A0A220VCM5)
  glycine + acetyl-CoA = (2S)-2-amino-3-oxobutanoate + CoA [RHEA:20736]
